Organism: Mucilaginibacter xinganensis. Proteins placed by automatic annotation (unreviewed entries).

Sub-pathway: 2-amino-4-hydroxy-6-hydroxymethyl-7,8-dihydropteridine diphosphate from 7,8-dihydroneopterin triphosphate
Step 3 of 4: dihydroneopterin aldolase (EC 4.1.2.25). Genes: MuYL_2209 (A0A223NW29)
  7,8-dihydroneopterin = 6-hydroxymethyl-7,8-dihydropterin + glycolaldehyde [RHEA:10540]

Sub-pathway: 5,6,7,8-tetrahydrofolate from 7,8-dihydrofolate
Step 1 of 1: dihydrofolate reductase (EC 1.5.1.3). Genes: MuYL_1866 (A0A223NV56)
  (6S)-5,6,7,8-tetrahydrofolate + NADP(+) = 7,8-dihydrofolate + NADPH + H(+) [RHEA:15009]

Not placed at a step:
Other members. Genes: MuYL_1892 (A0A223NW13)

Pathway: tetrahydrofolate biosynthesis (cofactor biosynthesis) in Mucilaginibacter xinganensis.
